A KEGG organism pathway
Organism: Streptomyces mobaraensis (Prokaryotes > Bacteria > Actinomycetota > Streptomyces)
Genes are placed on KEGG's reference pathway by orthology. The organism may not use every step.
Only part of this genome's gene assignments is listed here.

Reactions
- 3-Hydroxy-3-(4-methylpent-3-en-1-yl)glutaryl-CoA => 7-Methyl-3-oxo-6-octenoyl-CoA. 3-Hydroxy-3-(4-methylpent-3-en-1-yl)glutaryl-CoA <=> 7-Methyl-3-oxo-6-octenoyl-CoA + Acetate (R08090, EC 4.1.3.4). Catalysed by hydroxymethylglutaryl-CoA lyase: J7W19_11370.
- 7-Methyl-3-oxo-6-octenoyl-CoA => 5-Methylhex-4-enoyl-CoA. 7-Methyl-3-oxo-6-octenoyl-CoA + CoA <=> 5-Methylhex-4-enoyl-CoA + Acetyl-CoA (R08091, EC 2.3.1.16). Catalysed by acetyl-CoA acyltransferase: J7W19_24980.
- (2E)-5-Methylhexa-2,4-dienoyl-CoA => 3-Hydroxy-5-methylhex-4-enoyl-CoA. (2E)-5-Methylhexa-2,4-dienoyl-CoA + H2O <=> 3-Hydroxy-5-methylhex-4-enoyl-CoA (R08093, EC 4.2.1.17). Catalysed by enoyl-CoA hydratase: J7W19_22690, J7W19_27720; 3-hydroxyacyl-CoA dehydrogenase / enoyl-CoA hydratase / 3-hydroxybutyryl-CoA epimerase: J7W19_27095.
- 3-Hydroxy-5-methylhex-4-enoyl-CoA => 5-Methyl-3-oxo-4-hexenoyl-CoA. 3-Hydroxy-5-methylhex-4-enoyl-CoA + NAD+ <=> 5-Methyl-3-oxo-4-hexenoyl-CoA + NADH + H+ (R08094, EC 1.1.1.35). Catalysed by 3-hydroxyacyl-CoA dehydrogenase / enoyl-CoA hydratase / 3-hydroxybutyryl-CoA epimerase: J7W19_27095.
- 5-Methyl-3-oxo-4-hexenoyl-CoA => 3-Methylcrotonyl-CoA. 5-Methyl-3-oxo-4-hexenoyl-CoA + CoA <=> 3-Methylcrotonyl-CoA + Acetyl-CoA (R08095, EC 2.3.1.16). Catalysed by acetyl-CoA acyltransferase: J7W19_24980.
- cis-2-Methyl-5-isopropylhexa-2,5-dienoyl-CoA => 3-Hydroxy-2,6-dimethyl-5-methylene-heptanoyl-CoA. cis-2-Methyl-5-isopropylhexa-2,5-dienoyl-CoA + H2O <=> 3-Hydroxy-2,6-dimethyl-5-methylene-heptanoyl-CoA (R06411, EC 4.2.1.17). Catalysed by enoyl-CoA hydratase: J7W19_22690, J7W19_27720; 3-hydroxyacyl-CoA dehydrogenase / enoyl-CoA hydratase / 3-hydroxybutyryl-CoA epimerase: J7W19_27095.
- trans-2-Methyl-5-isopropylhexa-2,5-dienoyl-CoA => 3-Hydroxy-2,6-dimethyl-5-methylene-heptanoyl-CoA. trans-2-Methyl-5-isopropylhexa-2,5-dienoyl-CoA + H2O <=> 3-Hydroxy-2,6-dimethyl-5-methylene-heptanoyl-CoA (R06412, EC 4.2.1.17). Catalysed by enoyl-CoA hydratase: J7W19_22690, J7W19_27720; 3-hydroxyacyl-CoA dehydrogenase / enoyl-CoA hydratase / 3-hydroxybutyryl-CoA epimerase: J7W19_27095.

The pathway described above: Pinene, camphor and geraniol degradation - Streptomyces mobaraensis
KEGG pathway smob00907
Class: Metabolism > Metabolism of terpenoids and polyketides
